Osmoregulated periplasmic glucan (OPG) biosynthesis in Cupriavidus plantarum

Class: Glycan metabolism. Proteins placed by automatic annotation (unreviewed entries).

Other members. Genes: opgG (C7419_102349, A0A316ERI1), opgH (C7419_102348, A0A316EVW7), opgG (C7419_1012461, A0A316F4L0)
